Peptidyl-diphthamide biosynthesis in Passerina amoena

Class: Protein modification. Proteins placed by automatic annotation (unreviewed entries).

Member: diphthine--ammonia ligase (EC 6.3.1.14). Genes: Dph6 (PASAMO_R01639, A0A852CXG7)
  diphthine-[translation elongation factor 2] + NH4(+) + ATP = diphthamide-[translation elongation factor 2] + AMP + diphosphate + H(+) [RHEA:19753]
Member: 2-(3-amino-3-carboxypropyl)histidine synthase (EC 2.5.1.108). Genes: Dph1 (PASAMO_R08049, A0A852DPE0)
  L-histidyl-[translation elongation factor 2] + S-adenosyl-L-methionine = 2-[(3S)-amino-3-carboxypropyl]-L-histidyl-[translation elongation factor 2] + S-methyl-5'-thioadenosine + H(+) [RHEA:36783]
Member: diphthine methyl ester synthase (EC 2.1.1.314). Genes: Dph5 (PASAMO_R11893, A0A852DHG3)
  2-[(3S)-amino-3-carboxypropyl]-L-histidyl-[translation elongation factor 2] + 4 S-adenosyl-L-methionine = diphthine methyl ester-[translation elongation factor 2] + 4 S-adenosyl-L-homocysteine + 3 H(+) [RHEA:42652]
